Carbohydrate-active enzymes of one genome, by CAZy family (locus or protein name [GenBank protein]).
Glycoside Hydrolases (GH) in 98 proteins; GlycosylTransferases (GT) in 47 proteins; Polysaccharide Lyases (PL) in 11 proteins; Carbohydrate Esterases (CE) in 8 proteins; Carbohydrate-Binding Modules (CBM) in 13 proteins

GH1
  GY169_04270 (BglA) [QIR26068.1]
  GY169_08005 (AscB) [QIR26765.1]
  GY169_06240 [QIR26435.1]
  GY169_04645 [QIR26135.1]
  GY169_05200 [QIR26242.1]
  GY169_22420 [QIR29388.1]
  GY169_00385 [QIR25338.1]
  GY169_16275 [QIR28271.1]
  GY169_12480 [QIR27568.1]
  GY169_00540 [QIR25367.1]
GH2
  GY169_10030 [QIR27119.1]
GH3
  GY169_10825 [QIR27263.1]
  GY169_08050 (BglX) [QIR26773.1]
  GY169_12805 (NagZ) [QIR27628.1]
  GY169_13525 [QIR27761.1]
GH4
  GY169_01465 [QIR25541.1]
  GY169_21565 [QIR29235.1]
  GY169_13965 [QIR27841.1]
  GY169_06050 [QIR26398.1]
  GY169_16520 [QIR28318.1]
  GY169_19850 [QIR28921.1]
  GY169_00340 [QIR25330.1]
  GY169_14520 [QIR27943.1]
GH5
  GY169_16135 [QIR28243.1]
GH5+CBM35
  GY169_00545 [QIR25368.1]
GH8
  GY169_01635 (BcsZ) [QIR25572.1]
GH13
  GY169_13100 (AmyA) [QIR27681.1]
  GY169_01370 [QIR25523.1]
  GY169_20940 (TreC) [QIR29117.1]
GH18
  GY169_14125 [QIR27870.1]
GH18+CBM5
  GY169_20010 [QIR28949.1]
  GY169_17215 [QIR28436.1]
GH19+CBM73
  GY169_19060 [QIR28773.1]
GH23
  GY169_21855 [QIR29289.1]
  GY169_03970 (MltC) [QIR29577.1]
  GY169_10215 [QIR27151.1]
  GY169_20160 (SltY) [QIR28978.1]
  GY169_09855 (EmtA) [QIR27088.1]
  GY169_05860 (MltF) [QIR26361.1]
GH23+CBM50+CBM50
  GY169_18945 (MltD) [QIR28753.1]
GH24
  GY169_01700 [QIR25584.1]
  GY169_13755 [QIR27801.1]
GH28
  GY169_20475 [QIR29034.1]
  GY169_08055 [QIR26774.1]
  GY169_07735 [QIR26714.1]
GH31
  GY169_00905 (YicI) [QIR25436.1]
GH32
  GY169_22965 [QIR29487.1]
  GY169_19675 [QIR28889.1]
GH36
  GY169_19390 [QIR29759.1]
  GY169_21430 [QIR29210.1]
  GY169_13950 [QIR27838.1]
  GY169_03280 [QIR25883.1]
GH38
  GY169_21790 [QIR29276.1]
  GY169_16710 (MngB) [QIR28349.1]
  GY169_16165 (MngB) [QIR28249.1]
  GY169_04150 [QIR26046.1]
GH42
  GY169_21125 [QIR29153.1]
  GY169_13935 [QIR27835.1]
  GY169_17735 [QIR28530.1]
GH43
  GY169_18140 [QIR28603.1]
  GY169_19455 [QIR28849.1]
GH43+CBM91
  GY169_04435 [QIR26094.1]
  GY169_03810 [QIR25983.1]
GH51
  GY169_04535 [QIR26113.1]
  GY169_22675 [QIR29433.1]
GH53
  GY169_17740 [QIR28531.1]
GH67
  GY169_16915 (fragment) [QIR29730.1]
GH73
  GY169_14685 (FlgJ) [QIR27974.1]
GH77
  GY169_02065 (MalQ) [QIR25655.1]
GH78
  GY169_05850 [QIR29594.1]
  GY169_11890 [QIR27456.1]
GH88
  GY169_10810 [QIR27260.1]
  GY169_03710 [QIR25963.1]
  GY169_07875 [QIR26741.1]
  GY169_23120 [QIR29518.1]
GH91
  GY169_19680 [QIR28890.1]
GH102
  GY169_04865 (MltA) [QIR26177.1]
GH103
  GY169_05255 (MltB) [QIR26253.1]
GH105
  GY169_20560 [QIR29050.1]
  GY169_11865 [QIR27452.1]
  GY169_09285 [QIR26985.1]
  GY169_20480 [QIR29035.1]
GH108
  GY169_12920 [QIR27647.1]
  GY169_20020 [QIR28951.1]
GH125
  GY169_18135 [QIR28602.1]
GH127
  GY169_07030 [QIR26580.1]
  GY169_01335 [QIR25517.1]
GH154
  GY169_07885 [QIR26743.1]
  GY169_03700 [QIR25961.1]
GH186
  GY169_14830 (MdoG) [QIR28002.1]
  GY169_11055 [QIR27305.1]
GHnc
  GY169_13275 [QIR29689.1]
  GY169_01375 [QIR25524.1]
  GY169_14560 (YceG) [QIR27951.1]
GT2
  GY169_14825 (MdoH) [QIR28001.1]
  GY169_08355 (WcaA) [QIR26830.1]
  GY169_01625 (BcsA) [QIR25570.1]
  GY169_09585 (PgaC) [QIR27039.1]
  GY169_15280 [QIR28080.1]
  GY169_01790 (ArnC) [QIR25602.1]
  GY169_08375 (WcaE) [QIR26832.1]
  GY169_20200 [QIR28985.1]
  GY169_01205 [QIR25492.1]
  GY169_08470 [QIR26848.1]
  GY169_07595 [QIR26689.1]
  GY169_08480 [QIR26850.1]
GT2+GTnc
  GY169_00660 [QIR25391.1]
GT4
  GY169_08430 (WcaL) [QIR26842.1]
  GY169_08475 [QIR26849.1]
  GY169_08365 (WcaC) [QIR26831.1]
  GY169_08400 (WcaI) [QIR26837.1]
  GY169_01155 [QIR25482.1]
GT5
  GY169_02025 (GlgA) [QIR25647.1]
GT8
  GY169_01165 (WaaO) [QIR25484.1]
  GY169_01140 [QIR25480.1]
GT9
  GY169_01185 (RfaF) [QIR25488.1]
  GY169_01180 (RfaC) [QIR25487.1]
  GY169_01170 [QIR25485.1]
  GY169_01150 (RfaQ) [QIR29564.1]
GT19
  GY169_19080 (LpxB) [QIR28777.1]
GT25
  GY169_00670 [QIR25393.1]
GT26
  GY169_22585 (RffM) [QIR29415.1]
GT28
  GY169_19555 (MurG) [QIR28868.1]
GT30
  GY169_01135 (WaaA) [QIR25479.1]
GT35
  GY169_02060 (MalP) [QIR25654.1]
  GY169_02030 (GlgP) [QIR25648.1]
GT51
  GY169_19235 (MrcB) [QIR28808.1]
  GY169_02935 (MtgA) [QIR25817.1]
  GY169_06065 (PbpC) [QIR26401.1]
  GY169_02165 (MrcA) [QIR25675.1]
GT52
  GY169_01175 [QIR25486.1]
GT56
  GY169_22595 [QIR29417.1]
GT73
  GY169_11025 [QIR27299.1]
GT83
  GY169_01805 (ArnT) [QIR25605.1]
GT107+GT107
  GY169_20180 [QIR28981.1]
GT119
  GY169_19560 (FtsW) [QIR28869.1]
  GY169_17060 (MrdB) [QIR28406.1]
GT120
  GY169_22590 (WzyE) [QIR29416.1]
GT121
  GY169_01145 [QIR25481.1]
GTnc
  GY169_08485 [QIR26851.1]
PL4
  GY169_13465 [QIR27750.1]
PL9
  GY169_00130 [QIR25293.1]
PL17
  GY169_15110 (fragment) [QIR28051.1]
  GY169_09705 [QIR27062.1]
PL22
  GY169_13460 [QIR27749.1]
  GY169_04115 [QIR26039.1]
  GY169_04585 [QIR26123.1]
  GY169_04565 [QIR26119.1]
PL38
  GY169_09735 [QIR27066.1]
  GY169_09710 [QIR27063.1]
PL42
  GY169_00395 [QIR25340.1]
CE4
  GY169_10140 (PuuE) [QIR27137.1]
CE4+GH153
  GY169_09590 (PgaB) [QIR27040.1]
CE8
  GY169_12145 [QIR27507.1]
  GY169_16510 [QIR28316.1]
CE9
  GY169_06650 [QIR29600.1]
  GY169_03305 (NagA) [QIR25888.1]
  GY169_16900 (NagA) [QIR28383.1]
CE11
  GY169_19525 (LpxC) [QIR28862.1]
CBM34+GH13
  GY169_18210 (MalZ) [QIR29749.1]
CBM48+GH13
  GY169_02015 (GlgX) [QIR25645.1]
  GY169_02010 (GlgB) [QIR25644.1]
CBM50
  GY169_09435 (MepM) [QIR27013.1]
  GY169_05100 (NlpD) [QIR26223.1]
  GY169_04340 [QIR26081.1]

This is Kluyvera sp. PO2S7.